Organism: Madurella mycetomatis. Proteins placed by automatic annotation (unreviewed entries).

Sub-pathway: succinate from succinyl-CoA (ligase route)
Step 1 of 1: succinate--CoA ligase (ADP-forming) (EC 6.2.1.5). Genes: MMYC01_204412 (A0A175W4X3), MMYC01_200763 (A0A175WI77)
  succinate + ATP + CoA = succinyl-CoA + ADP + phosphate [RHEA:17661]

Sub-pathway: fumarate from succinate (eukaryal route)
Step 1 of 1: succinate dehydrogenase (EC 1.3.5.1). Genes: MMYC01_205817 (A0A175VZ01)
  a quinone + succinate = fumarate + a quinol [RHEA:40523]

Pathway: tricarboxylic acid cycle (carbohydrate metabolism) in Madurella mycetomatis.
